# DNA damage response > DNA damage sensing and signalling > DNA damage checkpoint activation > 9-1-1 complex recruiting factor (RAD17)

Organism: Avicennia marina
Source: MapMan bin assignment (PLAZA 5.0)

Genes assigned to this bin (1):
- MSTRG.15581

Identifier: 14.1.3.3
Parent bin: DNA damage response > DNA damage sensing and signalling > DNA damage checkpoint activation
